# Vancomycin resistance - Euhalothece natronophila
KEGG pathway enn01502
Organism: Euhalothece natronophila (Prokaryotes > Bacteria > Cyanobacteriota > Euhalothece)
Genes are placed on KEGG's reference pathway by orthology. The organism may not use every step.
Only part of this genome's gene assignments is listed here.
Class: Human Diseases > Drug resistance: antimicrobial

Vancomycin (VCM) is a glycopeptide antibiotic agent that inhibits the synthesis of peptidolgycan in the production of bacterial cell walls. It is active in most Gram-positive bacteria and acts by binding to the D-Ala-D-Ala C-terminus of pentapeptide, thus blocking the addition of subunits to the peptidoglycan backbone. The resistance to VCM was first described among enterococci in the late 1980s in Europe. Subsequently, vancomycin-resistant enteococci (VRE) have been observed in many countries. The genes encoding resistance are carried on plasmids that can tranfer themselves from cell to cell and on tranponsons that can jump from plamids to the chromosome. Up to now, at least six resistance operon types are characterized, namely VanA, VanB, VanC, VanD, VanE and VanG. The VanA and VanB operons are detected on plasmids or in the chromosome, whereas the rest are found in the chromosome. In addition, Streptomyces, which is non-pathogenic, non-glycopeptide-producing actinomycete, also shows high-level resistance to VCM. In Streptomyces, novel genes (vanK and vanJ) are characterized with no counterparts found in the resistance clusters of pathogenic bacteria. The expression of vancomycin resistance pathway is induced by the VanS-VanR two component system, and D-Ala-D-Lac or D-Ala-D-Ser dipsipeptides are formed in place of D-Ala-D-Ala dipeptide. Thus, VCM cannot bind to pentadepsipeptide[D-Lac] or pentadepsipeptide[D-Ser]. The D-Ala-D-Lac variation shows high levels of resistance to VCM, especially in VanA type, wheras the D-Ala-D-Ser variation shows low levels of resistance. The modified pepidoglycan can interact with cross-linking enzymes (PBPs), thus cell wall is successfully formed.

Genes
- FRE64_13990: phospho-N-acetylmuramoyl-pentapeptide-transferase [K01000; EC 2.7.8.13]
- FRE64_14010: hypothetical protein [K01000; EC 2.7.8.13]
- FRE64_03420: alanine racemase [K01775; EC 5.1.1.1]
- FRE64_04620: D-alanine--D-alanine ligase [K01921; EC 6.3.2.4]
- FRE64_07295: UDP-N-acetylmuramoyl-tripeptide--D-alanyl-D-alanine ligase [K01929; EC 6.3.2.10]
- murG (FRE64_01455): undecaprenyldiphospho-muramoylpentapeptide beta-N-acetylglucosaminyltransferase [K02563; EC 2.4.1.227]
- FRE64_01015: D-alanyl-D-alanine carboxypeptidase family protein [K07260; EC 3.4.17.14]
- FRE64_00830: M15 family metallopeptidase [K08641; EC 3.4.13.22]
